Bacterial secretion system - Corynebacterium imitans
KEGG pathway cii03070
Organism: Corynebacterium imitans (Prokaryotes > Bacteria > Actinomycetota > Corynebacterium)
The steps and any description are KEGG's general ones. This genome's genes are matched to them by orthology.
Only part of this genome's gene assignments is listed here.
Class: Environmental Information Processing > Membrane transport

Gram-negative bacteria secrete a wide range of proteins whose functions include biogenesis of organelles, such as pilli and flagella, nutrient acquisition, virulence, and efflux of drugs and other toxins. Six distinct secretion systems have been shown to mediate protein export through the inner and outer membranes of Gram-negative bacteria. These pathways are highly conserved throughout the Gram-negative bacterial species. In Gram-positive bacteria, secreted proteins are commonly translocated across the single membrane by the Sec pathway or the two-arginine (Tat) pathway.

## Genes
CIMIT_02865: preprotein translocase subunit SecA [K03070; EC 7.4.2.8]
secA (CIMIT_06170): preprotein translocase subunit SecA [K03070; EC 7.4.2.8]
CIMIT_07815: signal recognition particle [K03106; EC 3.6.5.4]
